Regulon: ORGLA09G0036000 targets (part 5 of 14)
Species: Oryza glaberrima
Database: PlantRegMap

Genes with the motif in their promoter, continued:
ORGLA02G0115500, ORGLA03G0404100, ORGLA09G0134500, ORGLA10G0008500, ORGLA02G0129300, EPlOGLG00000035826, ORGLA10G0147100, ORGLA03G0246100, EPlOGLG00000031852, ORGLA04G0209600, ORGLA03G0314900, ORGLA06G0092400, EPlOGLG00000038175, EPlOGLG00000004625, EPlOGLG00000030750, ORGLA05G0218900, ORGLA04G0217800, ORGLA03G0118800, ORGLA02G0297900, ORGLA06G0089900, ORGLA11G0131300, ORGLA04G0136100, ORGLA05G0127800, ORGLA06G0166200, ORGLA07G0210800,
ORGLA05G0052100, ORGLA05G0085400, ORGLA01G0391700, ORGLA09G0055900, EPlOGLG00000033925, EPlOGLG00000009283, ORGLA09G0120300, ORGLA02G0061600, ORGLA01G0319600, ORGLA07G0022400, ORGLA12G0140300, EPlOGLG00000014936, ORGLA02G0136600, ORGLA01G0122100, ORGLA03G0242100, ORGLA04G0109500, ORGLA05G0199600, ORGLA04G0172200, ORGLA01G0214000, EPlOGLG00000032680, ORGLA03G0404400, EPlOGLG00000019770, ORGLA08G0209200, ORGLA12G0144700, ORGLA02G0026500,
EPlOGLG00000002930, ORGLA05G0103600, ORGLA03G0242300, ORGLA11G0037500, ORGLA04G0244500, ORGLA10G0030000, ORGLA02G0027300, ORGLA05G0236900, EPlOGLG00000031424, ORGLA03G0137000, ORGLA06G0010700, ORGLA04G0172800, ORGLA07G0110900, ORGLA10G0112100, EPlOGLG00000022556, EPlOGLG00000004893, EPlOGLG00000024552, EPlOGLG00000033655, ORGLA05G0025000, ORGLA02G0205700, ORGLA03G0248200, ORGLA01G0367600, ORGLA12G0148900, ORGLA04G0184600, ORGLA07G0141300,
ORGLA06G0099800, ORGLA08G0135500, EPlOGLG00000017799, EPlOGLG00000027929, ORGLA01G0125900, ORGLA06G0057500, ORGLA04G0238200, EPlOGLG00000026680, ORGLA09G0129200, ORGLA06G0182400, ORGLA08G0231700, ORGLA02G0325600, ORGLA07G0149600, EPlOGLG00000009435, ORGLA03G0000200, EPlOGLG00000026349, ORGLA06G0078800, EPlOGLG00000024620, ORGLA01G0308600, ORGLA12G0144200, ORGLA06G0064600, ORGLA01G0007100, ORGLA08G0043100, ORGLA07G0170200, ORGLA08G0215200,
ORGLA04G0260800, ORGLA07G0165700, ORGLA07G0254700, ORGLA04G0173400, ORGLA10G0148400, ORGLA04G0044300, ORGLA02G0192000, ORGLA05G0161700, ORGLA07G0211100, ORGLA11G0089400, ORGLA10G0090600, ORGLA12G0176400, ORGLA12G0098800, EPlOGLG00000034078, ORGLA06G0146000, ORGLA10G0080600, ORGLA03G0138200, ORGLA01G0307900, ORGLA02G0328300, ORGLA03G0081000, ORGLA08G0063300, EPlOGLG00000038163, ORGLA04G0121400, EPlOGLG00000024416, ORGLA03G0409100,
ORGLA03G0242700, ORGLA03G0256700, ORGLA05G0009700, ORGLA02G0238100, ORGLA04G0047600, ORGLA03G0270300, ORGLA06G0166900, EPlOGLG00000034234, EPlOGLG00000028891, ORGLA04G0056700, EPlOGLG00000017003, ORGLA06G0106000, ORGLA06G0093300, EPlOGLG00000028684, ORGLA03G0197900, EPlOGLG00000009937, ORGLA03G0087500, ORGLA01G0299100, ORGLA08G0100700, ORGLA06G0159100, ORGLA04G0071500, ORGLA11G0198900, ORGLA07G0084200, ORGLA03G0308000, ORGLA12G0051500,
ORGLA01G0246200, ORGLA05G0219200, EPlOGLG00000012633, ORGLA09G0119500, ORGLA06G0029700, ORGLA07G0133100, ORGLA07G0015700, EPlOGLG00000024591, ORGLA06G0220500, ORGLA08G0181000, ORGLA08G0120800, EPlOGLG00000034560, ORGLA04G0048800, ORGLA05G0217300, ORGLA06G0229400, ORGLA10G0103900, EPlOGLG00000035707, ORGLA06G0112200, ORGLA03G0351700, ORGLA01G0269500, ORGLA06G0216500, ORGLA02G0043200, ORGLA10G0033100, ORGLA08G0135200, ORGLA05G0009300,
ORGLA06G0076500, ORGLA08G0007600, EPlOGLG00000032343, ORGLA03G0417100, ORGLA03G0258500, ORGLA10G0017600, EPlOGLG00000021278, ORGLA05G0154500, ORGLA05G0157900, ORGLA02G0168600, ORGLA02G0002800, ORGLA06G0069200, ORGLA05G0065300, ORGLA09G0078700, ORGLA10G0101700, EPlOGLG00000022951, ORGLA12G0000300, EPlOGLG00000036560, ORGLA02G0208600, ORGLA06G0102500, ORGLA03G0270000, ORGLA06G0233000, ORGLA01G0013300, ORGLA06G0232400, ORGLA03G0201300,
ORGLA02G0292700, ORGLA02G0273100, ORGLA07G0020000, ORGLA06G0231800, ORGLA11G0156700, ORGLA06G0062500, ORGLA09G0163000, ORGLA05G0233200, ORGLA05G0060100, ORGLA06G0219800, ORGLA11G0117000, ORGLA01G0213800, ORGLA07G0266900, EPlOGLG00000022385, ORGLA02G0179900, ORGLA01G0404100, EPlOGLG00000036003, ORGLA05G0081600, ORGLA07G0047900, EPlOGLG00000032228, ORGLA07G0060300, ORGLA10G0091700, EPlOGLG00000036426, ORGLA10G0059000, ORGLA11G0130200,
ORGLA03G0384800, ORGLA04G0003400, ORGLA01G0239800, ORGLA08G0035200, EPlOGLG00000020156, ORGLA05G0017000, ORGLA05G0026700, ORGLA07G0184700, ORGLA06G0147000, ORGLA09G0184500, EPlOGLG00000001790, EPlOGLG00000018245, ORGLA02G0075200, ORGLA03G0310500, ORGLA01G0012400, ORGLA06G0000300, ORGLA03G0084200, ORGLA03G0025000, ORGLA04G0199300, ORGLA09G0097400, ORGLA10G0084100, ORGLA03G0321200, ORGLA09G0107100, ORGLA09G0002700, EPlOGLG00000027492,
ORGLA03G0072900, ORGLA07G0074300, ORGLA11G0220100, ORGLA03G0329300, ORGLA01G0032700, ORGLA03G0159200, ORGLA04G0222600, ORGLA08G0013300, ORGLA03G0018900, EPlOGLG00000004009, ORGLA01G0325100, ORGLA08G0154800, EPlOGLG00000024619, ORGLA05G0120700, EPlOGLG00000033657, ORGLA08G0023500, EPlOGLG00000008715, ORGLA02G0292900, ORGLA01G0213000, EPlOGLG00000007124, ORGLA11G0040600, ORGLA06G0107200, ORGLA02G0222600, ORGLA04G0180000, EPlOGLG00000005178,
ORGLA03G0131300, ORGLA03G0146200, ORGLA10G0116000, ORGLA12G0047600, ORGLA10G0026800, ORGLA07G0236000, ORGLA05G0191800, EPlOGLG00000027358, ORGLA01G0329100, ORGLA03G0282900, EPlOGLG00000017439, ORGLA02G0322400, ORGLA06G0230200, ORGLA01G0295900, ORGLA01G0222900, ORGLA05G0083900, ORGLA07G0230500, EPlOGLG00000001784, EPlOGLG00000029866, ORGLA06G0086100, ORGLA01G0068400, ORGLA05G0232600, EPlOGLG00000037650, EPlOGLG00000020020, ORGLA05G0224700,
ORGLA06G0083400, EPlOGLG00000023568, ORGLA07G0054300, EPlOGLG00000028889, EPlOGLG00000040813, ORGLA02G0302100, ORGLA07G0148000, ORGLA05G0199400, ORGLA09G0013700, ORGLA12G0145400, ORGLA12G0079800, EPlOGLG00000019239, ORGLA04G0023400, ORGLA03G0412800, ORGLA04G0273900, ORGLA01G0362100, ORGLA05G0126500, ORGLA02G0323400, EPlOGLG00000030054, ORGLA02G0359400, EPlOGLG00000001610, EPlOGLG00000038166, EPlOGLG00000012174, ORGLA10G0119000, EPlOGLG00000033696,
ORGLA06G0055000, EPlOGLG00000017235, EPlOGLG00000015168, ORGLA01G0293400, EPlOGLG00000018531, ORGLA02G0334900, ORGLA01G0351300, ORGLA10G0089100, ORGLA08G0049100, ORGLA10G0049500, ORGLA04G0009200, ORGLA02G0016300, ORGLA03G0301400, EPlOGLG00000019691, ORGLA02G0008100, ORGLA10G0078200, ORGLA02G0351500, ORGLA02G0022300, ORGLA06G0132500, ORGLA05G0077500, ORGLA06G0050700, ORGLA03G0146600, EPlOGLG00000001976, ORGLA09G0106600, ORGLA04G0165600,
ORGLA07G0118900, ORGLA03G0183000, ORGLA08G0006500, ORGLA04G0252200, EPlOGLG00000004581, ORGLA07G0182300, EPlOGLG00000040418, ORGLA06G0198200, ORGLA06G0176400, EPlOGLG00000002195, ORGLA03G0258600, ORGLA03G0255400, ORGLA09G0132100, ORGLA02G0126900, ORGLA10G0076900, ORGLA01G0243700, EPlOGLG00000015255, ORGLA02G0141000, ORGLA06G0009000, EPlOGLG00000010489, ORGLA02G0316600, ORGLA03G0217400, EPlOGLG00000032226, ORGLA03G0247200, ORGLA06G0038900,
EPlOGLG00000034326, ORGLA01G0308300, EPlOGLG00000020022, ORGLA04G0132300, ORGLA06G0008500, ORGLA01G0050000, EPlOGLG00000008532, ORGLA08G0054600, ORGLA10G0130500, ORGLA08G0210400, ORGLA04G0258300, ORGLA12G0040100, ORGLA03G0012500, ORGLA11G0199900, ORGLA04G0054100, ORGLA05G0093500, ORGLA12G0033800, ORGLA01G0020500, ORGLA07G0071200, ORGLA04G0254900, ORGLA07G0038500, ORGLA11G0216900, ORGLA07G0174400, ORGLA03G0277700, ORGLA04G0048000,
ORGLA05G0053900, ORGLA02G0305100, ORGLA10G0078800, ORGLA01G0042400, ORGLA02G0141100, EPlOGLG00000029031, ORGLA01G0118700, EPlOGLG00000008272, ORGLA12G0090400, EPlOGLG00000022310, EPlOGLG00000013975, EPlOGLG00000029684, EPlOGLG00000008410, EPlOGLG00000024208, EPlOGLG00000040586, ORGLA04G0056900, ORGLA11G0169300, ORGLA01G0046700, ORGLA10G0119100, ORGLA02G0290200, ORGLA10G0063500, ORGLA07G0087000, ORGLA06G0145400, ORGLA01G0181300, ORGLA03G0264000,
ORGLA02G0064900, ORGLA01G0126800, ORGLA02G0203700, ORGLA04G0072000, ORGLA12G0128500, EPlOGLG00000022232, EPlOGLG00000030120, ORGLA05G0200200, ORGLA10G0167900, ORGLA09G0107000, ORGLA09G0175700, EPlOGLG00000041083, ORGLA07G0225300, ORGLA01G0093600, ORGLA11G0147400, EPlOGLG00000002445, ORGLA01G0163000, ORGLA09G0069800, ORGLA01G0015800, ORGLA05G0010200, ORGLA08G0003400, ORGLA02G0099300, ORGLA03G0102600, ORGLA01G0327300, EPlOGLG00000006026,
ORGLA01G0407000, ORGLA04G0173000, EPlOGLG00000025059, EPlOGLG00000039389, EPlOGLG00000032549, ORGLA02G0129900, ORGLA10G0065300, ORGLA07G0132600, ORGLA05G0111500, ORGLA02G0167000, ORGLA04G0083200, ORGLA03G0102700, EPlOGLG00000007456, ORGLA02G0248600, ORGLA07G0202300, ORGLA01G0192900, ORGLA10G0097100, EPlOGLG00000006926, ORGLA07G0161600, ORGLA12G0108500, ORGLA09G0137300, ORGLA01G0032400, ORGLA01G0395400, ORGLA01G0028700, EPlOGLG00000008338,
ORGLA03G0321300, ORGLA12G0077700, ORGLA05G0032300, EPlOGLG00000017425, EPlOGLG00000026259, EPlOGLG00000019898, ORGLA12G0135900, ORGLA05G0029700, ORGLA07G0094300, ORGLA12G0035100, EPlOGLG00000005083, ORGLA09G0118500, ORGLA06G0089200, ORGLA11G0053300, ORGLA07G0188100, EPlOGLG00000025375, ORGLA01G0385000, ORGLA10G0110100, ORGLA01G0082800, EPlOGLG00000037911, EPlOGLG00000006830, ORGLA01G0168000, ORGLA02G0032500, ORGLA05G0112900, ORGLA03G0336500,
ORGLA03G0383600, ORGLA06G0235600, ORGLA03G0006600, EPlOGLG00000012152, EPlOGLG00000015040, ORGLA05G0200500, ORGLA07G0053800, ORGLA05G0146800, ORGLA02G0259900, ORGLA05G0244800, ORGLA06G0206300, ORGLA05G0020000, ORGLA03G0229400, ORGLA12G0009400, EPlOGLG00000003995, ORGLA01G0000700, ORGLA09G0131300, ORGLA05G0186900, ORGLA02G0021700, ORGLA07G0041900, EPlOGLG00000033710, ORGLA03G0009900, EPlOGLG00000013343, ORGLA07G0185100, ORGLA01G0113500,
ORGLA07G0222500, ORGLA05G0003900, ORGLA01G0209800, ORGLA05G0133200, EPlOGLG00000014847, EPlOGLG00000035423, ORGLA03G0008200, ORGLA03G0262900, ORGLA02G0106600, ORGLA06G0294800, ORGLA03G0339300, ORGLA03G0376300, ORGLA06G0049700, ORGLA07G0164900, ORGLA07G0264700, ORGLA01G0002100, ORGLA07G0073400, EPlOGLG00000008176, EPlOGLG00000025741, ORGLA06G0065300, ORGLA07G0037200, ORGLA05G0159400, ORGLA02G0106300, ORGLA02G0298000, EPlOGLG00000024609,
ORGLA05G0121100, ORGLA02G0100900, ORGLA03G0030000, ORGLA11G0139000, ORGLA10G0004500, EPlOGLG00000014378, ORGLA02G0160800, ORGLA06G0042400, ORGLA08G0025600, EPlOGLG00000032554, ORGLA07G0055700, ORGLA08G0036900, ORGLA08G0144500, ORGLA03G0280400, ORGLA05G0083300, ORGLA03G0159100, ORGLA07G0117700, ORGLA12G0030200, ORGLA04G0263700, ORGLA11G0095100, ORGLA02G0205200, ORGLA06G0163600, ORGLA04G0109700, ORGLA03G0019100, EPlOGLG00000002900,
ORGLA06G0056000, ORGLA09G0079500, ORGLA04G0211100, ORGLA03G0034000, ORGLA08G0001900, ORGLA06G0285700, ORGLA01G0238600, ORGLA03G0024200, ORGLA01G0037400, ORGLA01G0042300, ORGLA09G0144500, ORGLA02G0254700, ORGLA01G0232700, EPlOGLG00000017718, ORGLA07G0171800, EPlOGLG00000011890, ORGLA01G0408900, ORGLA04G0147900, ORGLA01G0013100, ORGLA03G0337100, ORGLA01G0171200, ORGLA10G0077000, EPlOGLG00000035842, ORGLA06G0065200, ORGLA12G0041300,
EPlOGLG00000011124, ORGLA06G0228900, ORGLA06G0287000, ORGLA06G0183600, ORGLA01G0019800, EPlOGLG00000025742, EPlOGLG00000012570, EPlOGLG00000032415, ORGLA04G0071700, ORGLA03G0227100, EPlOGLG00000035847, ORGLA11G0037700, EPlOGLG00000007821, ORGLA07G0045000, ORGLA06G0134200, ORGLA06G0157000, ORGLA01G0357200, ORGLA04G0012900, ORGLA10G0042400, ORGLA03G0361400, ORGLA06G0009200, ORGLA02G0196100, EPlOGLG00000003751, ORGLA01G0246700, ORGLA06G0172000,
ORGLA04G0104000, ORGLA12G0123900, ORGLA06G0026100, ORGLA04G0104800, ORGLA02G0094700, ORGLA07G0117300, ORGLA06G0067900, ORGLA02G0014900, ORGLA01G0155500, ORGLA06G0139400, ORGLA03G0064500, ORGLA02G0321900, ORGLA10G0015300, ORGLA01G0080200, EPlOGLG00000034636, ORGLA01G0033400, ORGLA12G0141300, ORGLA05G0172600, EPlOGLG00000016904, ORGLA05G0058100, ORGLA03G0112800, ORGLA07G0230900, ORGLA04G0163200, ORGLA03G0367000, EPlOGLG00000003173,
ORGLA03G0095900, ORGLA06G0050300, EPlOGLG00000020324, ORGLA11G0001600, ORGLA10G0075500, EPlOGLG00000012616, EPlOGLG00000003837, ORGLA09G0003200, ORGLA09G0007800, EPlOGLG00000029130, EPlOGLG00000001065, ORGLA03G0091100, EPlOGLG00000039129, ORGLA11G0134600, ORGLA12G0004200, ORGLA11G0019500, ORGLA01G0254900, ORGLA01G0341000, ORGLA11G0117900, ORGLA03G0050600, ORGLA03G0362500, EPlOGLG00000003139, ORGLA03G0235200, ORGLA10G0009200, ORGLA10G0143400,
ORGLA04G0027700, ORGLA08G0161700, ORGLA05G0100000, ORGLA02G0279200, EPlOGLG00000028637, ORGLA06G0148200, ORGLA03G0417500, ORGLA04G0138800, ORGLA03G0215100, ORGLA01G0175400, ORGLA10G0137300, ORGLA01G0180700, ORGLA03G0336200, ORGLA02G0050000, ORGLA11G0020700, ORGLA01G0130300, EPlOGLG00000031467, ORGLA03G0260400, ORGLA01G0350200, ORGLA03G0075100, ORGLA03G0036500, EPlOGLG00000024980, ORGLA08G0137500, ORGLA04G0174300, EPlOGLG00000018492,
ORGLA03G0277000, ORGLA11G0140800, ORGLA04G0019800, ORGLA03G0235500, EPlOGLG00000005757, ORGLA07G0119900, ORGLA05G0055400, ORGLA07G0147600, ORGLA02G0238600, ORGLA11G0005200, ORGLA05G0218300, EPlOGLG00000026454, ORGLA02G0219700, ORGLA01G0251000, EPlOGLG00000018300, ORGLA01G0018300, ORGLA11G0125000, EPlOGLG00000034184, ORGLA03G0385100, ORGLA10G0057200, ORGLA01G0290100, ORGLA07G0155900, ORGLA02G0113400, ORGLA11G0131900, ORGLA01G0189500,
ORGLA03G0171100, ORGLA12G0063300, EPlOGLG00000011012, ORGLA09G0130000, EPlOGLG00000006915, ORGLA11G0084100, ORGLA11G0132300, ORGLA01G0357100, ORGLA03G0310400, ORGLA01G0093000, ORGLA03G0192700, ORGLA09G0030100, ORGLA01G0111300, ORGLA05G0214100, ORGLA02G0194600, ORGLA09G0115400, ORGLA04G0160500, ORGLA08G0060800, ORGLA06G0016300, ORGLA03G0186200, ORGLA01G0100300, ORGLA01G0046900, ORGLA08G0036400, EPlOGLG00000003088, ORGLA05G0029900,
ORGLA10G0126500, ORGLA09G0138700, ORGLA04G0176600, ORGLA11G0080900, ORGLA03G0166400, ORGLA09G0060200, ORGLA01G0362700, ORGLA11G0117800, ORGLA03G0379600, ORGLA02G0228100, ORGLA02G0336700, EPlOGLG00000031713, ORGLA08G0114900, ORGLA11G0020800, ORGLA03G0055300, ORGLA08G0141200, ORGLA03G0283300, EPlOGLG00000024506, ORGLA05G0033300, ORGLA08G0048700, ORGLA03G0233500, ORGLA06G0107900, ORGLA03G0281200, ORGLA06G0182600, ORGLA04G0092800,
ORGLA05G0096300, ORGLA05G0234200, ORGLA08G0138100, ORGLA03G0048100, ORGLA02G0288700, ORGLA03G0225500, ORGLA01G0156500, ORGLA07G0197200, EPlOGLG00000019114, ORGLA08G0090500, ORGLA12G0093300, EPlOGLG00000034873, ORGLA01G0388100, ORGLA06G0177100, ORGLA11G0167500, ORGLA08G0004400, ORGLA09G0143900, ORGLA10G0113400, ORGLA02G0224800, EPlOGLG00000036570, ORGLA05G0180000, ORGLA07G0260400, ORGLA12G0032000, ORGLA11G0154600, ORGLA11G0199000,
ORGLA12G0136600, EPlOGLG00000000737, EPlOGLG00000019993, ORGLA07G0042600, ORGLA10G0136700, ORGLA04G0078800, ORGLA02G0267000, ORGLA01G0042600, ORGLA04G0230200, ORGLA08G0005900, ORGLA12G0141500, ORGLA01G0264500, ORGLA06G0165600, ORGLA09G0081400, ORGLA03G0268900, ORGLA01G0069900, ORGLA06G0211200, EPlOGLG00000007433, ORGLA12G0020800, ORGLA07G0224800, ORGLA04G0167300, ORGLA03G0387600, ORGLA01G0034200, ORGLA06G0132400, ORGLA06G0194300,
ORGLA07G0050300, ORGLA07G0137500, ORGLA03G0150400, ORGLA05G0069600, ORGLA01G0332600, ORGLA06G0200100, ORGLA05G0215800, ORGLA02G0313500, ORGLA04G0135800, EPlOGLG00000008845, ORGLA03G0357700, ORGLA06G0081700, ORGLA01G0118100, EPlOGLG00000019236, EPlOGLG00000017941, ORGLA06G0059900, ORGLA02G0060000, ORGLA03G0093600, EPlOGLG00000012748, ORGLA03G0359500, EPlOGLG00000035264, ORGLA03G0341400, EPlOGLG00000019132, ORGLA03G0211700, ORGLA05G0099000,
ORGLA11G0172800, EPlOGLG00000018825, ORGLA10G0074200, ORGLA08G0200300, ORGLA09G0061900, ORGLA12G0002700, ORGLA08G0073400, ORGLA08G0220000, EPlOGLG00000037363, ORGLA03G0357800, EPlOGLG00000035434, ORGLA09G0123400, ORGLA05G0039800, ORGLA06G0229600, EPlOGLG00000013737, ORGLA03G0340300, ORGLA02G0212200, ORGLA02G0057700, EPlOGLG00000014255, ORGLA01G0295200, EPlOGLG00000020504, EPlOGLG00000014216, EPlOGLG00000011762, ORGLA02G0245800, EPlOGLG00000025632,
ORGLA08G0215800, ORGLA06G0288200, ORGLA05G0033800, EPlOGLG00000033851, EPlOGLG00000025278, ORGLA07G0161100, EPlOGLG00000032553, EPlOGLG00000020260, ORGLA08G0167000, ORGLA01G0302700, ORGLA08G0060900, ORGLA05G0093600, ORGLA04G0187100, ORGLA04G0131900, ORGLA03G0343400, ORGLA06G0281800, ORGLA03G0190000, EPlOGLG00000016323, EPlOGLG00000032637, ORGLA01G0359900, ORGLA01G0237700, ORGLA01G0066200, ORGLA05G0245100, ORGLA02G0161400, ORGLA05G0043500,
ORGLA04G0158000, EPlOGLG00000022363, ORGLA01G0287700, EPlOGLG00000031430, ORGLA12G0042700, ORGLA10G0072800, ORGLA08G0027100, ORGLA10G0087400, EPlOGLG00000002368, ORGLA01G0267300, EPlOGLG00000039380, ORGLA02G0232600, ORGLA01G0361700, EPlOGLG00000035846, ORGLA01G0331000, ORGLA07G0034600, ORGLA02G0138600, EPlOGLG00000033307, ORGLA03G0030400, ORGLA03G0051400, ORGLA06G0164300, ORGLA05G0011000, EPlOGLG00000026367, ORGLA03G0249500, ORGLA11G0077600,
EPlOGLG00000033521, EPlOGLG00000029730, ORGLA02G0005000, ORGLA05G0091200, ORGLA07G0171900, EPlOGLG00000030440, ORGLA05G0149200, ORGLA03G0386800, ORGLA08G0125000, ORGLA02G0032900, ORGLA03G0205300, ORGLA10G0107200, ORGLA02G0248800, ORGLA11G0048000, EPlOGLG00000025193, ORGLA10G0074400, ORGLA08G0148600, EPlOGLG00000016259, ORGLA02G0045500, ORGLA12G0135100, EPlOGLG00000038373, ORGLA09G0167300, ORGLA09G0076400, ORGLA11G0177300, ORGLA12G0058000,
EPlOGLG00000004692, EPlOGLG00000016902, ORGLA04G0278600, ORGLA03G0345400, ORGLA02G0334200, ORGLA05G0121300, EPlOGLG00000007140, ORGLA02G0222400, EPlOGLG00000027080, ORGLA06G0243700, EPlOGLG00000007236, ORGLA04G0000900, EPlOGLG00000036470, EPlOGLG00000023095, ORGLA10G0119300, ORGLA07G0173700, ORGLA09G0119100, ORGLA09G0053700, ORGLA05G0085200, ORGLA08G0029800, ORGLA10G0060100, ORGLA01G0332400, ORGLA12G0175400, ORGLA06G0165500, ORGLA10G0095900,
ORGLA07G0186900, ORGLA02G0030300, ORGLA03G0356800, EPlOGLG00000028873, ORGLA07G0046600, ORGLA01G0178500, ORGLA04G0137600, ORGLA12G0053300, EPlOGLG00000001834, ORGLA03G0229500, ORGLA07G0049300, EPlOGLG00000032444, ORGLA09G0085000, ORGLA10G0161900, ORGLA09G0080600, ORGLA10G0094500, ORGLA02G0051700, ORGLA02G0229100, ORGLA02G0030900, ORGLA01G0125700, ORGLA03G0328600, ORGLA11G0117200, ORGLA04G0145600, ORGLA09G0141000, ORGLA12G0081400,
ORGLA03G0161200, ORGLA11G0122000, ORGLA03G0056300, ORGLA11G0041600, ORGLA03G0047100, EPlOGLG00000003726, EPlOGLG00000032264, EPlOGLG00000032238, EPlOGLG00000015753, ORGLA04G0094700, ORGLA06G0188400, ORGLA07G0124900, EPlOGLG00000033719, EPlOGLG00000019544, ORGLA06G0035100, ORGLA10G0042800, ORGLA05G0052200, ORGLA05G0048800, ORGLA07G0052600, ORGLA04G0106500, EPlOGLG00000012652, ORGLA04G0035500, ORGLA02G0072800, ORGLA06G0282200, ORGLA07G0120700,
ORGLA08G0062400, ORGLA04G0122500, ORGLA12G0090100, ORGLA12G0202200, ORGLA01G0287500, ORGLA01G0143400, ORGLA04G0057100, ORGLA08G0104300, EPlOGLG00000020971, ORGLA06G0279000, ORGLA12G0182800, EPlOGLG00000040661, ORGLA07G0141100, ORGLA01G0222500, ORGLA10G0030400, ORGLA05G0126900, ORGLA02G0173400, ORGLA05G0126700, ORGLA02G0347900, ORGLA06G0202400, ORGLA05G0068700, ORGLA09G0126100, EPlOGLG00000020069, ORGLA08G0226300, ORGLA02G0053600,
EPlOGLG00000037631, EPlOGLG00000024445, EPlOGLG00000025862, EPlOGLG00000001847, ORGLA02G0165300, ORGLA03G0352000, ORGLA10G0017500, ORGLA07G0252300, ORGLA03G0180600, EPlOGLG00000012105, ORGLA02G0258100, ORGLA03G0263200, ORGLA04G0124800, ORGLA07G0160200, EPlOGLG00000026840, ORGLA09G0076700, ORGLA02G0192700, ORGLA01G0369400, EPlOGLG00000032247, ORGLA06G0019400, EPlOGLG00000006933, EPlOGLG00000025977, ORGLA05G0027900, ORGLA06G0150800, ORGLA04G0089700,
ORGLA10G0090300, EPlOGLG00000012498, ORGLA04G0048100, ORGLA07G0240400, EPlOGLG00000031402, ORGLA03G0352600, EPlOGLG00000033633, ORGLA12G0064400, EPlOGLG00000037018, ORGLA01G0145100, ORGLA05G0017700, EPlOGLG00000035951, ORGLA01G0041300, ORGLA10G0065500, EPlOGLG00000023814, EPlOGLG00000034063, ORGLA07G0168900, ORGLA03G0224800, ORGLA04G0235600, ORGLA02G0258600, ORGLA09G0171300, ORGLA12G0108600, ORGLA09G0151600, ORGLA11G0101500, ORGLA08G0052300,
EPlOGLG00000012893, EPlOGLG00000003817, ORGLA02G0324400, ORGLA04G0257200, EPlOGLG00000019842, PURA, ORGLA01G0006500, ORGLA01G0381500, ORGLA06G0211700, ORGLA02G0141200, EPlOGLG00000019893, ORGLA03G0153400, EPlOGLG00000014698, ORGLA11G0153600, ORGLA04G0174000, ORGLA05G0033500, eif(iso)4g, EPlOGLG00000035355, EPlOGLG00000027091, ORGLA03G0163000, ORGLA09G0032700, ORGLA12G0033900, EPlOGLG00000031718, EPlOGLG00000002310, EPlOGLG00000040162,
ORGLA12G0044100, EPlOGLG00000040202, EPlOGLG00000013801, ORGLA07G0074600, ORGLA12G0045800, ORGLA03G0327600, ORGLA01G0305700, ORGLA10G0162200, ORGLA06G0167800, ORGLA12G0062100, EPlOGLG00000023802, EPlOGLG00000020073, EPlOGLG00000018740, ORGLA11G0097700, ORGLA12G0205100, EPlOGLG00000032591, EPlOGLG00000035617, ORGLA01G0058500, ORGLA07G0144900, ORGLA04G0255100, ORGLA09G0171100, ORGLA01G0198900, ORGLA01G0365500, EPlOGLG00000010045, EPlOGLG00000004630,
ORGLA04G0052900, ORGLA08G0174300, EPlOGLG00000026937, ORGLA05G0045300, ORGLA08G0055200, ORGLA01G0356200, EPlOGLG00000034362, EPlOGLG00000023942, ORGLA03G0128100, ORGLA03G0287200, EPlOGLG00000025219, ORGLA05G0224400, ORGLA11G0038900, ORGLA04G0243900, EPlOGLG00000022426, ORGLA05G0112200, ORGLA01G0354500, ORGLA01G0350600, ORGLA02G0249800, EPlOGLG00000010653, ORGLA07G0141000, ORGLA06G0219100, ORGLA08G0125300, EPlOGLG00000031630, ORGLA10G0083300,
ORGLA11G0108600, EPlOGLG00000007880, ORGLA10G0098800, ORGLA07G0215500, ORGLA11G0209500, ORGLA01G0171800, ORGLA01G0238100, ORGLA07G0099000, ORGLA05G0198100, ORGLA01G0322900, EPlOGLG00000019402, ORGLA07G0144400, ORGLA11G0135200, ORGLA02G0186300, ORGLA12G0049300, ORGLA12G0067700, EPlOGLG00000034067, ORGLA08G0022200, ORGLA02G0076900, ORGLA03G0256300, ORGLA11G0116600, ORGLA11G0222100, ORGLA05G0136400, ORGLA09G0092200, ORGLA11G0111600,
ORGLA04G0251300, ORGLA10G0065600, ORGLA01G0183800, EPlOGLG00000015910, ORGLA01G0103800, ORGLA04G0245000, ORGLA01G0283000, ORGLA10G0011900, EPlOGLG00000033631, ORGLA07G0169100, ORGLA08G0034000, ORGLA05G0080700, ORGLA01G0358800, ORGLA09G0134000, EPlOGLG00000013423, ORGLA05G0146200, EPlOGLG00000013835, ORGLA02G0083000, ORGLA06G0055600, ORGLA03G0207800, ORGLA02G0209600, ORGLA08G0028200, EPlOGLG00000013311, ORGLA06G0293900, ORGLA01G0244600,
ORGLA06G0207500, ORGLA06G0011100, ORGLA01G0274600, ORGLA02G0125600, ORGLA02G0029500, ORGLA07G0044100, ORGLA02G0300400, ORGLA04G0111800, ORGLA01G0233900, EPlOGLG00000031692, ORGLA02G0215500, ORGLA06G0115400, ORGLA05G0213000, ORGLA07G0021100, ORGLA01G0114700, ORGLA03G0269800, ORGLA10G0002000, EPlOGLG00000037274, ORGLA02G0172000, ORGLA06G0060000, ORGLA06G0197400, ORGLA07G0202600, ORGLA09G0040000, ORGLA03G0374100, ORGLA01G0273500,
ORGLA04G0178200, EPlOGLG00000008539, EPlOGLG00000033784, ORGLA06G0188600, EPlOGLG00000002696, ORGLA01G0324900, EPlOGLG00000023669, ORGLA11G0168900, ORGLA07G0001200, ORGLA02G0149800, EPlOGLG00000039888, EPlOGLG00000033714, EPlOGLG00000033718, ORGLA12G0068200, ORGLA02G0177100, ORGLA10G0134400, ORGLA03G0334100, ORGLA10G0138600, ORGLA12G0035700, ORGLA07G0130600, EPlOGLG00000011462, ORGLA03G0361500, ORGLA06G0045100, ORGLA05G0205000, ORGLA12G0055000,
ORGLA11G0002400, ORGLA06G0016900, ORGLA11G0026900, ORGLA03G0172800, ORGLA05G0006900, ORGLA08G0053900, ORGLA09G0132900, ORGLA10G0084500, ORGLA12G0066600, ORGLA04G0267000, ORGLA07G0260100, ORGLA01G0058200, ORGLA03G0036800, ORGLA01G0318900, EPlOGLG00000037935, ORGLA12G0029400, ORGLA03G0249100, ORGLA05G0222700, EPlOGLG00000019533, ORGLA01G0162700, EPlOGLG00000029343, ORGLA02G0077300, ORGLA02G0185600, ORGLA10G0030500, EPlOGLG00000031476,
ORGLA06G0134600, ORGLA04G0141800, ORGLA07G0187000, ORGLA07G0212500, ORGLA07G0228000, ORGLA07G0203800, ORGLA01G0072300, ORGLA12G0033200, ORGLA06G0291000, EPlOGLG00000027701, EPlOGLG00000025667, ORGLA08G0024500, ORGLA01G0223700, ORGLA07G0265600, ORGLA01G0392700, ORGLA12G0031800, ORGLA01G0000900, ORGLA01G0012200, ORGLA10G0091500, ORGLA08G0121600, ORGLA07G0121900, EPlOGLG00000020665, ORGLA02G0163300, EPlOGLG00000032221, ORGLA09G0089800,
ORGLA09G0132300, EPlOGLG00000025208, ORGLA01G0248100, EPlOGLG00000027556, ORGLA03G0207300, EPlOGLG00000012318, ORGLA06G0064700, ORGLA03G0142200, ORGLA02G0065800, ORGLA01G0064900, EPlOGLG00000001216, ORGLA02G0198000, ORGLA01G0092900, ORGLA11G0023200, EPlOGLG00000002906, EPlOGLG00000024177, ORGLA01G0267100, EPlOGLG00000028607, EPlOGLG00000015762, ORGLA12G0199300, ORGLA11G0128600, ORGLA05G0025100, ORGLA10G0033900, ORGLA04G0256100, EPlOGLG00000011885,
ORGLA01G0057800, EPlOGLG00000030724, ORGLA01G0368600, ORGLA08G0033200, ORGLA04G0150400, ORGLA03G0113900, ORGLA03G0143600, EPlOGLG00000002017, ORGLA08G0220300, EPlOGLG00000024496, ORGLA12G0153200, ORGLA03G0323700, EPlOGLG00000016841, EPlOGLG00000031233, ORGLA09G0163600, ORGLA09G0098900, EPlOGLG00000028630, ORGLA09G0181900, ORGLA03G0140200, ORGLA01G0124500, ORGLA02G0019900, ORGLA12G0159500, EPlOGLG00000031819, EPlOGLG00000006019, ORGLA03G0170100,
EPlOGLG00000016746, ORGLA01G0304900, ORGLA04G0040600, ORGLA08G0111600, ORGLA08G0065400, ORGLA01G0025500, ORGLA09G0128700, ORGLA05G0154900, EPlOGLG00000005718, EPlOGLG00000034401, ORGLA06G0016700, ORGLA08G0037400, ORGLA03G0290300, ORGLA08G0056800, ORGLA02G0077400, ORGLA01G0308500, ORGLA05G0130100, ORGLA10G0133100, EPlOGLG00000004199, ORGLA11G0146100, ORGLA03G0296200, ORGLA07G0064000, ORGLA08G0178400, EPlOGLG00000001889, ORGLA06G0297800,
ORGLA03G0141100, EPlOGLG00000019577, EPlOGLG00000026342, ORGLA01G0401300, EPlOGLG00000019740, EPlOGLG00000032663, ORGLA07G0139900, EPlOGLG00000031914, ORGLA06G0196100, EPlOGLG00000033827, ORGLA01G0086300, ORGLA02G0200100, EPlOGLG00000034490, ORGLA10G0083900, ORGLA03G0388900, ORGLA12G0021600, EPlOGLG00000008901, ORGLA03G0103900, EPlOGLG00000030162, ORGLA04G0068100, ORGLA03G0035500, EPlOGLG00000032375, EPlOGLG00000037490, ORGLA03G0352200, ORGLA05G0143600,
ORGLA12G0174300, ORGLA08G0028400, ORGLA08G0136200, ORGLA11G0035800, ORGLA06G0245700, ORGLA10G0095300, ORGLA01G0340000, ORGLA04G0264200, EPlOGLG00000037613, ORGLA01G0382300, EPlOGLG00000033982, EPlOGLG00000002714, ORGLA07G0172300, EPlOGLG00000003102, ORGLA09G0048500, ORGLA03G0196900, ORGLA04G0039100, ORGLA12G0207000, ORGLA07G0262700, ORGLA02G0025100, ORGLA02G0055900, ORGLA03G0227200, ORGLA01G0153700, ORGLA01G0241600, ORGLA12G0034200,
ORGLA03G0145000, ORGLA09G0073500, ORGLA01G0017100, ORGLA03G0360000, ORGLA02G0200700, EPlOGLG00000013794, ORGLA06G0041100, ORGLA11G0130800, ORGLA06G0081100, ORGLA07G0132500, ORGLA06G0265300, ORGLA03G0016900, ORGLA02G0302000, ORGLA01G0329000, ORGLA11G0171800, ORGLA10G0093000, EPlOGLG00000036119, ORGLA11G0203000, EPlOGLG00000034570, ORGLA07G0180700, ORGLA06G0051000, ORGLA12G0026400, ORGLA05G0102100, ORGLA11G0150300, EPlOGLG00000020203,
ORGLA03G0302200, EPlOGLG00000003160, EPlOGLG00000028898, ORGLA06G0183500, ORGLA03G0412400, EPlOGLG00000034756, EPlOGLG00000038505, ORGLA04G0167100, ORGLA07G0202800, ORGLA02G0092300, EPlOGLG00000035232, ORGLA02G0353700, ORGLA05G0137200, ORGLA01G0262300, ORGLA01G0061700, ORGLA01G0174800, ORGLA04G0053900, ORGLA01G0039200, ORGLA04G0219800, EPlOGLG00000040969, ORGLA12G0045900, ORGLA11G0128800, ORGLA01G0082900, ORGLA04G0105900, ORGLA06G0224000,
ORGLA05G0194200, ORGLA04G0045000, EPlOGLG00000011701, ORGLA02G0271400, ORGLA09G0049600, ORGLA06G0217500, ORGLA10G0138200, ORGLA01G0072400, EPlOGLG00000034100, ORGLA12G0162300, ORGLA01G0395300, EPlOGLG00000034017, ORGLA11G0175700, ORGLA12G0078200, ORGLA10G0060200, ORGLA06G0192000, EPlOGLG00000009007, ORGLA08G0127200, ORGLA06G0027500, ORGLA03G0253300, EPlOGLG00000020289, ORGLA09G0090000, EPlOGLG00000038176, ORGLA06G0134000, ORGLA07G0204500
